Cytoskeleton organisation > nuclear dynamics > nuclear movement > SUN-WIP cytoskeleton-nucleoskeleton-linker complex
Brassica napus, MapMan bin assignment (PLAZA 5.0)

Identifier: 20.4.2.1
Parent bin: Cytoskeleton organisation > nuclear dynamics > nuclear movement
Child terms with annotated genes: Cytoskeleton organisation > nuclear dynamics > nuclear movement > SUN-WIP cytoskeleton-nucleoskeleton-linker complex > inner nuclear envelope component Cter-SUN (5); Cytoskeleton organisation > nuclear dynamics > nuclear movement > SUN-WIP cytoskeleton-nucleoskeleton-linker complex > outer nuclear envelope component WIP (10)

Cytoskeleton organisation > nuclear dynamics > nuclear movement > SUN-WIP cytoskeleton-nucleoskeleton-linker complex > inner nuclear envelope component Cter-SUN (5):
- A05p38490
- A10p31150
- C05p57390
- C08p01570
- C09p71760

Cytoskeleton organisation > nuclear dynamics > nuclear movement > SUN-WIP cytoskeleton-nucleoskeleton-linker complex > outer nuclear envelope component WIP (10):
C01p51720 A01p17700 A01p40240 A10p13440 C03p46320 C09p47450 A03p38160 C03p25880 C07p54920 C01p22370
